Atrazine degradation in Burkholderia ambifaria (strain MC40-6)
Subsystem of Path2Models BMID000000141403, a genome-scale metabolic model of Burkholderia ambifaria (strain MC40-6). It holds 6 reactions and 11 genes.
The model assigns no subsystems; reactions are grouped by the KEGG pathway of their KEGG reaction, so a group may be only a fragment of its pathway. Arrows are two-way because the pipeline did not curate directions.

1. Urea amidohydrolase (MNXR5297_i), EC 3.5.1.5
   2 H(+) + urea + H2O ⇌ CO(2) + 2 NH4(+)  (intracellular)
   Genes: BamMC406_0790 or BamMC406_0791 or BamMC406_0792 or MetaCyc_GH38_813_MONOMER or MetaCyc_GH38_814_MONOMER or MetaCyc_GH38_815_MONOMER

2. urea-1-carboxylate amidohydrolase (MNXR681_i), EC 3.5.1.54
   3 H(+) + urea-1-carboxylate + H2O ⇌ 2 CO(2) + 2 NH4(+)  (intracellular)
   Genes: MetaCyc_GH38_3020_MONOMER

3. 4-(ethylamino)-2-hydroxy-6-(isopropylamino)-1,3,5-triazine ethylaminohydrolase (MNXR60338_i), EC 3.5.99.3
   H2O + 4-amino-6-chloro-1,3,5-triazin-2-ol ⇌ 2 H(+) + ammelide + Cl(-)  (intracellular)
   Genes: BamMC406_1870

4. Atrazine chlorohydrolase (MNXR899_i), EC 3.8.1.8
   H2O + atrazine ⇌ H(+) + 4-ethylamino-6-isopropylamino-1,3,5-triazin-2-ol + Cl(-)  (intracellular)
   Genes: MetaCyc_GH38_1919_MONOMER

5. 4-(Ethylamino)-2-hydroxy-6-(isopropylamino)-1,3,5-triazine ethylaminohydrolase (MNXR6544_i), EC 3.5.99.3
   H(+) + 4-ethylamino-6-isopropylamino-1,3,5-triazin-2-ol + H2O ⇌ N-isopropylammelide + ethylamine  (intracellular)
   Genes: BamMC406_1870 or MetaCyc_GH38_1919_MONOMER

6. N-Isopropylammelide isopropylaminohydrolase (MNXR6545_i), EC 3.5.99.4
   H(+) + N-isopropylammelide + H2O ⇌ cyanuric acid + isopropylaminium  (intracellular)
   Genes: MetaCyc_GH38_4296_MONOMER or MetaCyc_GH38_5533_MONOMER

Genes: BamMC406_0790, BamMC406_0791, BamMC406_0792, MetaCyc_GH38_813_MONOMER, MetaCyc_GH38_814_MONOMER, MetaCyc_GH38_815_MONOMER, BamMC406_1870, MetaCyc_GH38_1919_MONOMER, MetaCyc_GH38_4296_MONOMER, MetaCyc_GH38_5533_MONOMER, MetaCyc_GH38_3020_MONOMER